AMP biosynthesis via de novo pathway in Sordaria macrospora k-hell

Class: Purine metabolism. Proteins placed by automatic annotation (unreviewed entries).

Sub-pathway: AMP from IMP
Step 2 of 2: adenylosuccinate lyase (EC 4.3.2.2). Genes: SMAC_05360 (F7W3N2)
  N(6)-(1,2-dicarboxyethyl)-AMP = fumarate + AMP [RHEA:16853]
  (2S)-2-[5-amino-1-(5-phospho-beta-D-ribosyl)imidazole-4-carboxamido]succinate = 5-amino-1-(5-phospho-beta-D-ribosyl)imidazole-4-carboxamide + fumarate [RHEA:23920]
